Cell division > cell cycle organisation > cell cycle control > key regulatory protein (RBR)
Oryza sativa Japonica Group, MapMan bin assignment (MapMan store resource 541)

Identifier: 13.2.1.4
Parent bin: Cell division > cell cycle organisation > cell cycle control

Genes assigned to this bin (2):
- LOC4346176 (retinoblastoma-related protein 1-like)
- LOC4350648 (retinoblastoma-related protein 2-like)
